A KEGG organism pathway
Organism: Hydrocurvibacter mobilis (Prokaryotes > Bacteria > Campylobacterota > Hydrocurvibacte)
Projected from a reference pathway through KEGG orthologs, so not all of it need apply to this organism.
Only part of this genome's gene assignments is listed here.

Reactions:
  Aminoimidazole ribotide => 4-Amino-2-methyl-5-(phosphooxymethyl)pyrimidine. Aminoimidazole ribotide + S-Adenosyl-L-methionine <=> 4-Amino-2-methyl-5-(phosphooxymethyl)pyrimidine + 5'-Deoxyadenosine + L-Methionine + Formate + CO (R03472, EC 4.1.99.17). Catalysed by phosphomethylpyrimidine synthase: thiC (WCX87_03425).
  Thiamin diphosphate => Thiamin triphosphate. Thiamin diphosphate + ADP <=> Thiamin triphosphate + AMP (R11319, EC 2.7.4.3). Catalysed by adenylate kinase: WCX87_05535.
  D-Glyceraldehyde 3-phosphate + Pyruvate => 1-Deoxy-D-xylulose 5-phosphate. Pyruvate + D-Glyceraldehyde 3-phosphate <=> 1-Deoxy-D-xylulose 5-phosphate + CO2 (R05636, EC 2.2.1.7). Catalysed by 1-deoxy-D-xylulose-5-phosphate synthase: dxs (WCX87_02985).

Name of this pathway: Thiamine metabolism - Hydrocurvibacter mobilis
KEGG pathway hmz00730
Class: Metabolism > Metabolism of cofactors and vitamins
